Acarbose and validamycin biosynthesis - Ketogulonicigenium vulgare Y25
KEGG pathway kvu00525
Organism: Ketogulonicigenium vulgare Y25 (Prokaryotes > Bacteria > Alphaproteobacteria > Ketogulonicigenium)
Derived from the reference map by orthology, which does not show that the pathway is active here.
Class: Metabolism > Biosynthesis of other secondary metabolites

## Reactions
D-Glucose 1-phosphate => dTDP-glucose. dTTP + D-Glucose 1-phosphate <=> Diphosphate + dTDP-glucose (R02328, EC 2.7.7.24). Catalysed by glucose-1-phosphate thymidylyltransferase: EIO_0054.
dTDP-glucose => dTDP-4-oxo-6-deoxy-D-glucose. dTDP-glucose <=> dTDP-4-oxo-6-deoxy-D-glucose + H2O (R06513, EC 4.2.1.46). Catalysed by dTDP-glucose 4,6-dehydratase: EIO_2670.

## Compounds on the reference map, across all species
D-Glucose 1-phosphate; dTDP-glucose; dTDP-4-amino-4,6-dideoxy-D-glucose; Acarbose; dTDP-4-oxo-6-deoxy-D-glucose; Validamycin A; 2-epi-5-epi-Valiolone; 2-epi-5-epi-Valiolone 7-phosphate; 5-epi-Valiolone 7-phosphate; 5-epi-Valiolone; 2-Keto-5-epi-valiolone; Valienone; Valienone 7-phosphate; Salbostatin; Cetoniacytone A; Validoxylamine A; alpha-D-Sedoheptulopyranose 7-phosphate; Acarbose 7IV-phosphate; 5-epi-Valiolol 7-phosphate; 1-epi-Valienol 7-phosphate; 1,7-Diphospho-1-epi-valienol; NDP-1-epi-valienol 7-phosphate; dTDP-acarviose-7-phosphate; 1-epi-Valienol 1-phosphate; NDP-1-epi-valienol; Salbostatin 6'-phosphate; Validamine 7-phosphate; Validone 7-phosphate; Validoxylamine A 7'-phosphate; 2-Amino-5-epi-valiolone; 2-Aminovalienone; Cetoniacytone B; Validamycin B; Valienol 1-phosphate; GDP-valienol; Valienol 7-phosphate

## Related pathways
Pentose phosphate pathway; Amino sugar and nucleotide sugar metabolism
